L-histidine biosynthesis in Qipengyuania pelagi

Class: Amino-acid biosynthesis. Proteins placed by automatic annotation (unreviewed entries).

Sub-pathway: L-histidine from 5-phospho-alpha-D-ribose 1-diphosphate
Step 1 of 9: ATP phosphoribosyltransferase (EC 2.4.2.17). Genes: hisG (GRI47_07565, A0A844Y6N9)
  1-(5-phospho-beta-D-ribosyl)-ATP + diphosphate = 5-phospho-alpha-D-ribose 1-diphosphate + ATP [RHEA:18473]
Step 2 of 9: phosphoribosyl-ATP diphosphatase (EC 3.6.1.31). Genes: hisE (GRI47_01830, A0A844Y3F9)
  1-(5-phospho-beta-D-ribosyl)-ATP + H2O = 1-(5-phospho-beta-D-ribosyl)-5'-AMP + diphosphate + H(+) [RHEA:22828]
Step 3 of 9: phosphoribosyl-AMP cyclohydrolase (EC 3.5.4.19); phosphoribosyl-ATP diphosphatase (EC 3.6.1.31). Genes: hisI (GRI47_04825, A0A844Y489)
  1-(5-phospho-beta-D-ribosyl)-5'-AMP + H2O = 1-(5-phospho-beta-D-ribosyl)-5-[(5-phospho-beta-D-ribosylamino)methylideneamino]imidazole-4-carboxamide [RHEA:20049]
  1-(5-phospho-beta-D-ribosyl)-ATP + H2O = 1-(5-phospho-beta-D-ribosyl)-5'-AMP + diphosphate + H(+) [RHEA:22828]
Step 4 of 9: 1-(5-phosphoribosyl)-5-[(5-phosphoribosylamino)methylideneamino]imidazole-4-carboxamide isomerase (EC 5.3.1.16). Genes: hisA (GRI47_01815, A0A844Y6U4)
  1-(5-phospho-beta-D-ribosyl)-5-[(5-phospho-beta-D-ribosylamino)methylideneamino]imidazole-4-carboxamide = 5-[(5-phospho-1-deoxy-D-ribulos-1-ylimino)methylamino]-1-(5-phospho-beta-D-ribosyl)imidazole-4-carboxamide [RHEA:15469]
Step 5 of 9: imidazole glycerol-phosphate synthase (EC 4.3.2.10). Genes: hisF (GRI47_01820, A0A844Y611)
  5-[(5-phospho-1-deoxy-D-ribulos-1-ylimino)methylamino]-1-(5-phospho-beta-D-ribosyl)imidazole-4-carboxamide + L-glutamine = D-erythro-1-(imidazol-4-yl)glycerol 3-phosphate + 5-amino-1-(5-phospho-beta-D-ribosyl)imidazole-4-carboxamide + L-glutamate + H(+) [RHEA:24793]
Step 5 of 9: imidazole glycerol-phosphate synthase (EC 4.3.2.10); glutaminase (EC 3.5.1.2). Genes: hisH (GRI47_01810, A0A844Y423)
  5-[(5-phospho-1-deoxy-D-ribulos-1-ylimino)methylamino]-1-(5-phospho-beta-D-ribosyl)imidazole-4-carboxamide + L-glutamine = D-erythro-1-(imidazol-4-yl)glycerol 3-phosphate + 5-amino-1-(5-phospho-beta-D-ribosyl)imidazole-4-carboxamide + L-glutamate + H(+) [RHEA:24793]
  L-glutamine + H2O = L-glutamate + NH4(+) [RHEA:15889]
Step 6 of 9: imidazoleglycerol-phosphate dehydratase (EC 4.2.1.19). Genes: hisB (GRI47_01805, A0A844Y2P7)
  D-erythro-1-(imidazol-4-yl)glycerol 3-phosphate = 3-(imidazol-4-yl)-2-oxopropyl phosphate + H2O [RHEA:11040]
Step 7 of 9: histidinol-phosphate transaminase (EC 2.6.1.9). Genes: hisC (GRI47_10495, A0A844YAI3)
  L-histidinol phosphate + 2-oxoglutarate = 3-(imidazol-4-yl)-2-oxopropyl phosphate + L-glutamate [RHEA:23744]
Step 9 of 9: histidinol dehydrogenase (EC 1.1.1.23). Genes: hisD (GRI47_07570, A0A844Y6R7)
  L-histidinol + 2 NAD(+) + H2O = L-histidine + 2 NADH + 3 H(+) [RHEA:20641]
